L-threonine biosynthesis in Staphylococcus argenteus

Class: Amino-acid biosynthesis. Proteins placed by automatic annotation (unreviewed entries).

Sub-pathway: L-threonine from L-aspartate
Step 1 of 5: aspartate kinase (EC 2.7.2.4). Genes: yclM (BN1326_60445, A0A7U7JUC9), BN1326_60511 (A0A7U7JUK2)
  L-aspartate + ATP = 4-phospho-L-aspartate + ADP [RHEA:23776]
Step 2 of 5: aspartate-semialdehyde dehydrogenase (EC 1.2.1.11). Genes: asd (BN1326_60512, A0A7U7JUJ1)
  L-aspartate 4-semialdehyde + phosphate + NADP(+) = 4-phospho-L-aspartate + NADPH + H(+) [RHEA:24284]
Step 3 of 5: homoserine dehydrogenase (EC 1.1.1.3). Genes: BN1326_60446 (A0A7U7JUD3)
  L-homoserine + NADP(+) = L-aspartate 4-semialdehyde + NADPH + H(+) [RHEA:15761]
Step 4 of 5: homoserine kinase (EC 2.7.1.39). Genes: thrB (BN1326_60448, A0A7U7JUC5)
  L-homoserine + ATP = O-phospho-L-homoserine + ADP + H(+) [RHEA:13985]
Step 5 of 5: threonine synthase (EC 4.2.3.1). Genes: thrC (BN1326_60447, A0A7U7JUJ7)
  O-phospho-L-homoserine + H2O = L-threonine + phosphate [RHEA:10840]
